# Glycolysis / Gluconeogenesis - Flavobacterium arcticum
KEGG pathway fat00010
Organism: Flavobacterium arcticum (Prokaryotes > Bacteria > Bacteroidota > Flavobacterium)
Genes are placed on KEGG's reference pathway by orthology. The organism may not use every step.
Class: Metabolism > Carbohydrate metabolism

Glycolysis is the process of converting glucose into pyruvate and generating small amounts of ATP (energy) and NADH (reducing power). It is a central pathway that produces important precursor metabolites: six-carbon compounds of glucose-6P and fructose-6P and three-carbon compounds of glycerone-P, glyceraldehyde-3P, glycerate-3P, phosphoenolpyruvate, and pyruvate. Acetyl-CoA, another important precursor metabolite, is produced by oxidative decarboxylation of pyruvate. When the enzyme genes of this pathway are examined in completely sequenced genomes, the reaction steps of three-carbon compounds from glycerone-P to pyruvate form a conserved core module, which is found in almost all organisms and which sometimes contains operon structures in bacterial genomes. Gluconeogenesis is a synthesis pathway of glucose from noncarbohydrate precursors. It is essentially a reversal of glycolysis with minor variations of alternative paths.

Gluconeogenesis, oxaloacetate => fructose-6P (module M00003, complete in this genome)
1. Oxaloacetate => Phosphoenolpyruvate. ATP + Oxaloacetate <=> ADP + Phosphoenolpyruvate + CO2 (R00341, EC 4.1.1.49). Catalysed by phosphoenolpyruvate carboxykinase (ATP): pckA (DVK85_04145).
2. Phosphoenolpyruvate <=> 2-Phospho-D-glycerate. 2-Phospho-D-glycerate <=> Phosphoenolpyruvate + H2O (R00658, EC 4.2.1.11). Catalysed by enolase 1/2/3: DVK85_02655.
3. 2-Phospho-D-glycerate <=> 3-Phospho-D-glycerate (R01518, EC 5.4.2.12). Catalysed by 2,3-bisphosphoglycerate-independent phosphoglycerate mutase: DVK85_08190.
4. 3-Phospho-D-glycerate <=> 3-Phospho-D-glyceroyl phosphate. ATP + 3-Phospho-D-glycerate <=> ADP + 3-Phospho-D-glyceroyl phosphate (R01512, EC 2.7.2.3). Catalysed by phosphoglycerate kinase: DVK85_05140.
5. 3-Phospho-D-glyceroyl phosphate <=> D-Glyceraldehyde 3-phosphate. D-Glyceraldehyde 3-phosphate + Orthophosphate + NAD+ <=> 3-Phospho-D-glyceroyl phosphate + NADH + H+ (R01061, EC 1.2.1.12). Catalysed by glyceraldehyde 3-phosphate dehydrogenase (phosphorylating): gap (DVK85_00110), DVK85_00525, gap (DVK85_11340).
6. D-Glyceraldehyde 3-phosphate <=> Glycerone phosphate (R01015, EC 5.3.1.1). Catalysed by triosephosphate isomerase (TIM): DVK85_08710.
7. Glycerone phosphate + D-Glyceraldehyde 3-phosphate <=> D-Fructose 1,6-bisphosphate. D-Fructose 1,6-bisphosphate <=> Glycerone phosphate + D-Glyceraldehyde 3-phosphate (R01068, EC 4.1.2.13). Catalysed by fructose-bisphosphate aldolase, class II: DVK85_03450.
8. D-Fructose 1,6-bisphosphate => D-Fructose 6-phosphate. D-Fructose 1,6-bisphosphate + H2O <=> D-Fructose 6-phosphate + Orthophosphate (R00762, EC 3.1.3.11). Catalysed by fructose-1,6-bisphosphatase I: DVK85_07385.

Pyruvate oxidation, pyruvate => acetyl-CoA (module M00307, complete in this genome)
1. Pyruvate + Thiamin diphosphate => 2-(alpha-Hydroxyethyl)thiamine diphosphate. Pyruvate + Thiamin diphosphate <=> 2-(alpha-Hydroxyethyl)thiamine diphosphate + CO2 (R00014, EC 1.2.4.1). Catalysed by pyruvate dehydrogenase E1 component subunit alpha: pdhA (DVK85_01815); pyruvate dehydrogenase E1 component subunit beta: DVK85_03375.
2. 2-(alpha-Hydroxyethyl)thiamine diphosphate + Enzyme N6-(lipoyl)lysine <=> [Dihydrolipoyllysine-residue acetyltransferase] S-acetyldihydrolipoyllysine + Thiamin diphosphate (R03270, EC 1.2.4.1). Catalysed by pyruvate dehydrogenase E1 component subunit alpha: pdhA; pyruvate dehydrogenase E1 component subunit beta: DVK85_03375.
3. [Dihydrolipoyllysine-residue acetyltransferase] S-acetyldihydrolipoyllysine <=> Acetyl-CoA + Enzyme N6-(dihydrolipoyl)lysine. Acetyl-CoA + Enzyme N6-(dihydrolipoyl)lysine <=> CoA + [Dihydrolipoyllysine-residue acetyltransferase] S-acetyldihydrolipoyllysine (R02569, EC 2.3.1.12). Catalysed by pyruvate dehydrogenase E2 component (dihydrolipoyllysine-residue acetyltransferase): DVK85_01810.
Alternative to steps 1-3: Pyruvate => Acetyl-CoA. Pyruvate + CoA + NAD+ <=> Acetyl-CoA + CO2 + NADH + H+ (R00209, EC 1.2.1.104). Catalysed by pyruvate dehydrogenase E1 component subunit alpha: pdhA; pyruvate dehydrogenase E1 component subunit beta: DVK85_03375; dihydrolipoyl dehydrogenase: lpdA (DVK85_09505), lpdA (DVK85_09795); pyruvate dehydrogenase E2 component (dihydrolipoyllysine-residue acetyltransferase): DVK85_01810.
4. Enzyme N6-(dihydrolipoyl)lysine <=> Enzyme N6-(lipoyl)lysine. Enzyme N6-(dihydrolipoyl)lysine + NAD+ <=> Enzyme N6-(lipoyl)lysine + NADH + H+ (R07618, EC 1.8.1.4). Catalysed by dihydrolipoyl dehydrogenase: lpdA.

Glycolysis (Embden-Meyerhof pathway), glucose => pyruvate (module M00001, partly present)
1. alpha-D-Glucose => alpha-D-Glucose 6-phosphate. Reaction R01786 or R02189 or R09085. No gene is listed for this step.
2. alpha-D-Glucose 6-phosphate <=> D-Fructose 6-phosphate (R13199, EC 5.3.1.9). Catalysed by glucose-6-phosphate isomerase: DVK85_06870.
3. D-Fructose 6-phosphate => D-Fructose 1,6-bisphosphate. ATP + D-Fructose 6-phosphate <=> ADP + D-Fructose 1,6-bisphosphate (R00756, EC 2.7.1.11). Catalysed by 6-phosphofructokinase 1: pfkA (DVK85_11345); 6-phosphofructokinase 2: DVK85_13295.
4. D-Fructose 1,6-bisphosphate <=> Glycerone phosphate + D-Glyceraldehyde 3-phosphate. Reaction R01068 (DVK85_03450), as in step 7 of module M00003.
5. Glycerone phosphate <=> D-Glyceraldehyde 3-phosphate. Reaction R01015 (DVK85_08710), as in step 6 of module M00003.
6. D-Glyceraldehyde 3-phosphate <=> 3-Phospho-D-glyceroyl phosphate. Reaction R01061 (gap, DVK85_00525), as in step 5 of module M00003.
7. 3-Phospho-D-glyceroyl phosphate <=> 3-Phospho-D-glycerate. Reaction R01512 (DVK85_05140), as in step 4 of module M00003.
8. 3-Phospho-D-glycerate <=> 2-Phospho-D-glycerate. Reaction R01518 (DVK85_08190), as in step 3 of module M00003.
9. 2-Phospho-D-glycerate <=> Phosphoenolpyruvate. Reaction R00658 (DVK85_02655), as in step 2 of module M00003.
10. Phosphoenolpyruvate => Pyruvate. ATP + Pyruvate <=> ADP + Phosphoenolpyruvate (R00200, EC 2.7.1.40). Catalysed by pyruvate kinase: pyk (DVK85_06990).

Further reactions
alpha-D-Glucose 6-phosphate <=> beta-D-Glucose 6-phosphate (R02739, EC 5.3.1.9). Catalysed by glucose-6-phosphate isomerase: DVK85_06870.
alpha-D-Glucose 6-phosphate <=> beta-D-Fructose 6-phosphate (R02740, EC 5.3.1.9). Catalysed by glucose-6-phosphate isomerase: DVK85_06870.
Pyruvate <=> Phosphoenolpyruvate. ATP + Pyruvate + H2O <=> AMP + Phosphoenolpyruvate + Orthophosphate (R00199, EC 2.7.9.2). Catalysed by pyruvate, water dikinase: DVK85_01985.
Acetate => Acetyl-CoA. ATP + Acetate + CoA <=> AMP + Diphosphate + Acetyl-CoA (R00235, EC 6.2.1.1). Catalysed by acetyl-CoA synthetase: acs (DVK85_10180).
Acetaldehyde <=> Acetate. Acetaldehyde + NADP+ + H2O <=> Acetate + NADPH + H+ (R00711, EC 1.2.1.-). Catalysed by aldehyde dehydrogenase: DVK85_11590.
Ethanol <=> Acetaldehyde. Ethanol + NAD+ <=> Acetaldehyde + NADH + H+ (R00754, EC 1.1.1.1). Catalysed by alcohol dehydrogenase, propanol-preferring: DVK85_11585.
D-Glucose 1-phosphate <=> alpha-D-Glucose 6-phosphate (R00959, EC 5.4.2.2). Catalysed by phosphoglucomutase: DVK85_13225.

Compounds on the reference map, across all species
Pyruvate; Acetyl-CoA; D-Glucose; Acetate; Oxaloacetate; Thiamin diphosphate; Phosphoenolpyruvate; Acetaldehyde; D-Fructose 6-phosphate; D-Glucose 1-phosphate; Glycerone phosphate; D-Glyceraldehyde 3-phosphate; (S)-Lactate; 3-Phospho-D-glycerate; beta-D-Glucose; 3-Phospho-D-glyceroyl phosphate; alpha-D-Glucose; D-Fructose 1,6-bisphosphate; Ethanol; 2-Phospho-D-glycerate; alpha-D-Glucose 6-phosphate; 2,3-Bisphospho-D-glycerate; beta-D-Glucose 6-phosphate; Salicin; 2-(alpha-Hydroxyethyl)thiamine diphosphate; Arbutin; Arbutin 6-phosphate; Salicin 6-phosphate; Enzyme N6-(lipoyl)lysine; Enzyme N6-(dihydrolipoyl)lysine; [Dihydrolipoyllysine-residue acetyltransferase] S-acetyldihydrolipoyllysine

Modules complete in this genome
Glycolysis, core module involving three-carbon compounds (M00002)
Gluconeogenesis, oxaloacetate => fructose-6P (M00003)
Pyruvate oxidation, pyruvate => acetyl-CoA (M00307)

Related pathways
Citrate cycle (TCA cycle); Pentose phosphate pathway; Starch and sucrose metabolism; Pyruvate metabolism; Propanoate metabolism; Carbon fixation by Calvin cycle
